starch biosynthesis

Organism: Manihot esculenta
Source: CassavaCyc table of unknown date (computationally predicted pathway/genome database)

Identifier: PWY-622
Pathway class: Glycogen and Starch Biosynthesis
Linked pathways: 3-phospho-D-glycerate -> Calvin-Benson-Bassham cycle; β-D-fructofuranose 6-phosphate -> Calvin-Benson-Bassham cycle; starch -> starch degradation II
Expected taxonomic range: Rhodophyta; Cyanobacteriota; Viridiplantae
Evidence in the reference record: experimental
References: PMID 10929100, 18400487, 23393426, 18815382, 11208806, 21185717, 12239416

Summary (from the reference record of this pathway):
General Background Glycogen and starch, megadalton-sized glucose polymers, are the major reservoir of readily available energy and carbon compounds in most living organisms, ranging from archaea, eubacteria and yeasts, up to higher eukaryotes including plants and animals. Only parasites seem to lack enzymes for the metabolism of these compounds [PMID 12175798]. The linkages between the glucose units in glycogen are comprised of approximately 90% α-1,4 linkages, with the remainder being α-1,6 branch glucosyl linkages. The average chain length is about 12 to 14 glucose units. T he structure of starch in higher plants differs from that of glycogen in animals and bacteria in that amylopectin, a major component of starch, has a highly organized structure designated as tandem-cluster structure, in which the structural unit clusters are tandem-linked to form amylopectin molecules. The tandem-cluster structure of amylopectin is considered to be synthesized by concerted reactions catalyzed by three classes of enzymes, i.e. starch synthase, starch branching enzyme and starch debranching enzyme, each of which is composed of multiple isozymes having different contribution to the cluster structure. In contrast, it is generally accepted that glycogen can be synthesized by a single form of glycogen synthase and glycogen branching enzyme in animals and bacteria. Glycogen and starch synthases are classified in two large and distinct famillies: the mammalian and yeast enzymes utilize UDP-α-D-glucose as the glucosyl group donor (see glycogen biosynthesis), while bacterial and plant enzymes prefer ADP-α-D-glucose (see glycogen biosynthesis I (from ADP-D-Glucose) and starch biosynthesis). It has been reported that cyanobacteria synthesize glycogen while red algae produce floridean-starch with structure that is intermediate between starch and glycogen, and that green algae accumulate amylopectin-like polysaccharides. However, some cyanobacteria have distinct α-polyglucans (which were designated as semi-amylopectin), making them a transition point between glycogen and starch biosynthesis [PMID 15695453]. About This Pathway Starch is an α-glucan. Its counter part in animals is glycogen. There are two types of starch: amylose and amylopectin. Amylose contains up to several thousand α-glucosyl units linked almost exclusively in α(1->4) linkage with very few branches of α(1->6) linkage. Amylose accounts for 30% of starch. Amylopectin, on the other hand is a much more branched molecule and contains up to several million glucosyl residues. Amylopectin accounts for 70% of starch. Starch is synthesized in plastids, including chloroplasts in photosynthetic tissues and amyloplasts in non-photosynthetic tissues such as seeds, roots, and tubers. Starch synthesized in chloroplasts of photosynthetic tissues is degraded to hexoses during the dark period. The derived hexoses are exported to the cytosol and used in sucrose synthesis. But the majority of hexoses derived from starch degradation are converted to triose phosphate which is then transported to the cytosol for sucrose synthesis. Sucrose can be readily transported to non-photosynthetic tissues to support plant growth or for starch synthesis in amyloplasts. The starch biosynthesis pathway depicted here includes both chloroplast and amyloplast pathways. The starting point for chloroplast pathway is fructose-6-phosphate, a product of photosynthetic carbon fixation. The starting point for amyloplast pathway is glucose-1-phosphate, a product of sucrose degradation. Studies from potato, pea, and maize indicate that glucose-6-phosphate, in addition to glucose-1-phosphate, can be imported into the amyloplast and can serve as the starting point for starch biosynthesis [PMID 10929100].

Steps:
1. β-D-fructofuranose 6-phosphate <=> α-D-glucose 6-phosphate (EC 5.3.1.9; PGLUCISOM-RXN)
   enzyme: glucose-6-phosphate isomerase, encoded by Manes.02G146400, Manes.05G160800, Manes.18G027800, Manes.18G060600
2. D-glucopyranose 6-phosphate <=> α-D-glucopyranose 1-phosphate (EC 5.4.2.2; PHOSPHOGLUCMUT-RXN)
   enzyme: phosphoglucomutase, encoded by Manes.17G081000, Manes.17G079900, Manes.15G131800, Manes.14G031100, Manes.10G046600, Manes.06G141300
3. H+ + α-D-glucopyranose 1-phosphate + ATP => ADP-α-D-glucose + diphosphate (EC 2.7.7.27; GLUC1PADENYLTRANS-RXN)
   enzyme: glucose-1-phosphate adenylyltransferase, encoded by Manes.01G236700, Manes.03G182100, Manes.05G208000, Manes.11G085500, Manes.12G067900, Manes.13G058900, Manes.15G025400, Manes.18G019600, Manes.S107700
4. ADP-α-D-glucose + a (1→4)-α-D-glucan => ADP + a (1→4)-α-D-glucan (EC 2.4.1.21; GLYCOGENSYN-RXN)
   enzyme: glycogen synthase, encoded by Manes.01G091700, Manes.01G184000, Manes.02G046900, Manes.02G082800, Manes.13G105300, Manes.15G118600, Manes.16G006900, Manes.S044400
5. a (1→4)-α-D-glucan => a (1,6)-α-D-glucosyl-(1,4)-α-glucan (EC 2.4.1.18; RXN-14371)
   no enzyme is linked to this step in the database
6. n (1,6)-α-D-glucosyl-(1,4)-α-glucan + n H2O => n maltooligosaccharide + n (1,6)-α-D-glucosyl-(1,4)-α-glucan (EC 3.2.1.68; RXN-14380)
   no enzyme is linked to this step in the database
7. n (1,6)-α-D-glucosyl-(1,4)-α-glucan => n amylopectin (RXN-14374; location: chloroplast stroma)
   no enzyme is linked to this step in the database
8. ADP-α-D-glucose + n (1→4)-α-D-glucan => ADP + n α-amylose (EC 2.4.1.242; RXN-14378)
   no enzyme is linked to this step in the database
   follows step 4
9. n α-amylose => n amylopectin (EC 2.4.1.18; RXN-14372)
   no enzyme is linked to this step in the database
10. n amylopectin + α-amylose => n starch (RXN-14373)
   no enzyme is linked to this step in the database
   follows step 8, 7

Genes (27): Manes.02G146400, Manes.05G160800, Manes.18G027800, Manes.18G060600, Manes.17G081000, Manes.17G079900, Manes.15G131800, Manes.14G031100, Manes.10G046600, Manes.06G141300, Manes.01G236700, Manes.03G182100, Manes.05G208000, Manes.11G085500, Manes.12G067900, Manes.13G058900, Manes.15G025400, Manes.18G019600, Manes.S107700, Manes.01G091700, Manes.01G184000, Manes.02G046900, Manes.02G082800, Manes.13G105300, Manes.15G118600, Manes.16G006900, Manes.S044400
